A KEGG organism pathway
Organism: Agromyces intestinalis (Prokaryotes > Bacteria > Actinomycetota > Agromyces)
Projected from a reference pathway through KEGG orthologs, so not all of it need apply to this organism.
Only part of this genome's gene assignments is listed here.

[Reactions]
* Isochorismate => 2-Succinyl-5-enolpyruvyl-6-hydroxy-3-cyclohexene-1-carboxylate. Isochorismate + 2-Oxoglutarate <=> 2-Succinyl-5-enolpyruvyl-6-hydroxy-3-cyclohexene-1-carboxylate + CO2 (R08165, EC 2.2.1.9). Catalysed by 2-succinyl-5-enolpyruvyl-6-hydroxy-3-cyclohexene-1-carboxylate synthase: menD (FLP10_06625).
* 1,4-Dihydroxy-2-naphthoyl-CoA => 1,4-Dihydroxy-2-naphthoate. 1,4-Dihydroxy-2-naphthoyl-CoA + H2O <=> 1,4-Dihydroxy-2-naphthoate + CoA (R07262, EC 3.1.2.28). Catalysed by 1,4-dihydroxy-2-naphthoyl-CoA hydrolase: FLP10_10560.

The pathway described above: Ubiquinone and other terpenoid-quinone biosynthesis - Agromyces intestinalis
KEGG pathway ail00130
Class: Metabolism > Metabolism of cofactors and vitamins
